Riboflavin/FAD biosynthesis in Cycloclasticus zancles 78-ME

Genome GCF_000442595.1 (Gammaproteobacteria); 7 of 12 orthologous groups present.

- ribA, GTP cyclohydrolase II (COG0807; EC 3.5.4.25): CYCME_RS04285 (WP_015006390.1, 367 aa)
  GTP + 4 H2O = 2,5-diamino-6-hydroxy-4-(5-phosphoribosylamino)-pyrimidine + formate + 2 phosphate + 3 H(+)
- RibD1, Diaminohydroxyphosphoribosylaminopyrimidine deaminase (COG0117; EC 3.5.4.26): CYCME_RS04275 (WP_020932227.1, 370 aa), CYCME_RS08255 (WP_020932744.1, 156 aa)
  2,5-diamino-6-hydroxy-4-(5-phosphoribosylamino)-pyrimidine + H2O + H(+) = 5-amino-6-(5-phospho-D-ribosylamino)uracil + NH4(+)
- RibD2, 5-amino-6-(5-phosphoribosylamino)uracil reductase (COG1985; EC 1.1.1.193): CYCME_RS04275 (WP_020932227.1, 370 aa)
  5-amino-6-(5-phospho-D-ribitylamino)uracil + NADP(+) = 5-amino-6-(5-phospho-D-ribosylamino)uracil + NADPH + H(+)
- RibB, 3,4-dihydroxy-2-butanone 4-phosphate synthase (COG0108; EC 4.1.99.12): CYCME_RS04285 (WP_015006390.1, 367 aa)
  D-ribulose 5-phosphate = (2S)-2-hydroxy-3-oxobutyl phosphate + formate + H(+)
- RibE, 6,7-dimethyl-8-ribityllumazine synthase (COG0054; EC 2.5.1.78): CYCME_RS04290 (WP_015006389.1, 159 aa)
  (2S)-2-hydroxy-3-oxobutyl phosphate + 5-amino-6-(D-ribitylamino)uracil = 6,7-dimethyl-8-(1-D-ribityl)lumazine + phosphate + 2 H2O + H(+)
- RibC, Riboflavin synthase (COG0307; EC 2.5.1.9): CYCME_RS04280 (WP_020932228.1, 217 aa)
  2 6,7-dimethyl-8-(1-D-ribityl)lumazine + H(+) = 5-amino-6-(D-ribitylamino)uracil + riboflavin
- RibF1, FAD synthase (COG0196; EC 2.7.7.2): CYCME_RS09905 (WP_020932921.1, 312 aa)
  FMN + ATP + H(+) = FAD + diphosphate
Not found in this genome: gch3 (COG2429), ArfB (COG1402), RibCA (COG1731), RifK (COG1339), RibL (COG0615)
